# TGF-beta signaling pathway - Pogona vitticeps (central bearded dragon)
KEGG pathway pvt04350
Organism: Pogona vitticeps (central bearded dragon) (Eukaryotes > Animals > Reptiles > Squamata)
The steps and any description are KEGG's general ones. This genome's genes are matched to them by orthology.
Class: Environmental Information Processing > Signal transduction

The transforming growth factor-beta (TGF-beta) family members, which include TGF-betas, activins and bone morphogenetic proteins (BMPs), are structurally related secreted cytokines found in species ranging from worms and insects to mammals. A wide spectrum of cellular functions such as proliferation, apoptosis, differentiation and migration are regulated by TGF-beta family members. TGF-beta family member binds to the Type II receptor and recruits Type I, whereby Type II receptor phosphorylates and activates Type I. The Type I receptor, in turn, phosphorylates receptor-activated Smads ( R-Smads: Smad1, Smad2, Smad3, Smad5, and Smad8). Once phosphorylated, R-Smads associate with the co-mediator Smad, Smad4, and the heteromeric complex then translocates into the nucleus. In the nucleus, Smad complexes activate specific genes through cooperative interactions with other DNA-binding and coactivator (or co-repressor) proteins.

## Interactions and regulation (reference wiring, genes placed by orthology)
- Key: -> activation, -| inhibition, => induced expression, =| repressed expression, --- binding, -+- dissociation, ..> indirect effect, -/- lost interaction, ... state change.
- BMP2 group (BMP2, BMP4, BMP6, 110088535 [BMP2], 110072653 [BMP2]) -> BMPR1A group (BMPR1A, BMPR1B, ACVR1, 110070404 [BMPR1A])
- BMPR1A group -> SMAD1/SMAD5/SMAD9 (phosphorylation)
- BMPR1A group --- BMPR2/ACVR2A; the complex of HJV/110071098 [HJV] + NEO1
- INHBB -> BMPR1A group
- the complex of SMAD4/110088492 [SMAD4] + SMAD1/SMAD5/SMAD9 => HAMP
- the complex of Fe3+ + TF -> TFRC
- TFRC -> TFR2
- TFR2 --- HJV/110071098 [HJV]
- Fe3+ --- TF
- NEO1 --- HJV/110071098 [HJV]
- RGMA/RGMB --- BMPR1A group
- SMAD1/SMAD5/SMAD9 -> SMAD4/110088492 [SMAD4]
- GREM2/GREM1/110071823 [GREM] -| BMP4 group (BMP2, BMP4, BMP5, BMP6, BMP7, BMP8A, GDF5, GDF6, GDF7, AMH, 110088535 [BMP2], 110072653 [BMP2], 110070405 [AMH])
- BMP4 group -> BMPR2/AMHR2/110070403 [AMHR2]
- NBL1 -| BMP4 group
- CHRD -| BMP4 group
- 110088535 [BMP2] group (BMP2, BMP4, 110088535 [BMP2], 110072653 [BMP2]) -> BMPR1A group
- NOG/110086928 [NOG]/110075926 [NOG] -| BMP4 group
- BAMBI -| BMPR1A group
- the complex of SMAD4/110088492 [SMAD4] + SMAD1/SMAD5/SMAD9 => ID3/ID4
- MAPK3/MAPK1 -| SMAD1/SMAD5/SMAD9; SMAD2
- SMAD2 -> SMAD4/110088492 [SMAD4]
- THBS1 -| LTBP1/110083923 [LTBP1]
- LTBP1/110083923 [LTBP1] -| TGFB1 group (TGFB1, TGFB2, TGFB3, 110083352 [TGFB2])
- TGFB1 group -> TGFBR2/110090113 [TGFBR2]
- TGFBR2/110090113 [TGFBR2] -> RHOA/110081153 [RHOA]; PPP2R1A/PPP2CA/PPP2CB
- PPP2R1A/PPP2CA/PPP2CB -> RPS6KB1/RPS6KB2 (dephosphorylation)
- RHOA/110081153 [RHOA] -> ROCK1
- DCN -| TGFB1 group
- IFNG -> SMAD6/SMAD7/110081056 [SMAD6] (indirect effect)
- SMAD6/SMAD7/110081056 [SMAD6] -| SMAD2; SMAD1/SMAD5/SMAD9
- SMAD6/SMAD7/110081056 [SMAD6] --- SMURF2/SMURF1
- SMURF2/SMURF1 -| the complex of TGFBR2/110090113 [TGFBR2] + TGFBR1
- TNF -> SMAD6/SMAD7/110081056 [SMAD6] (indirect effect)
- BAMBI -| TGFBR1
- TGFBR1 -> SMAD2 (phosphorylation)
- ZFYVE9/ZFYVE16 -+- SMAD2
- the complex of SMAD4/110088492 [SMAD4] + SMAD2 -> the complex of TFDP1 + E2F4/E2F5 + RBL1
- the complex of TFDP1 + E2F4/E2F5 + RBL1 =| MYC
- MYC -| 110077364 [CDKN2B]/110077365 [CDKN2B]
- the complex of SKP1 + CUL1 + RBX1 -| SMAD2
- SKI --- the complex of NCOR1 + SKIL + HDAC2/HDAC1 + SIN3A
- the complex of SKI + NCOR1 + SKIL + HDAC2/HDAC1 + SIN3A -| SMAD4/110088492 [SMAD4]
- FMOD -| TGFB1 group
- EMP3 --- TGFBR2/110090113 [TGFBR2]
- LRRC32/NRROS -> TGFB1 group (binding/association)
- TGIF1/TGIF2 -| SMAD2
- the complex of SP1 + CREBBP/EP300 => 110077364 [CDKN2B]/110077365 [CDKN2B]
- FST -| INHBA group (INHBA, INHBB, INHBE, 110070913 [INHBC])
- INHBA group -> ACVR2A/ACVR2B
- INHBA group -| TGFB1 group; NODAL/110075194 [NODAL]
- NODAL/110075194 [NODAL] -> ACVR2A/ACVR2B
- LEFTY1 -| TGFB1 group; NODAL/110075194 [NODAL]
- BAMBI -| ACVR1/ACVR1B
- ACVR1/ACVR1B -> SMAD2 (phosphorylation)
- ACVR1B/ACVR1C -> SMAD2 (phosphorylation)
- the complex of SMAD4/110088492 [SMAD4] + SMAD2 => PITX2/110072240 [PITX2]

## Genes
- CHRD (110089826): chordin [K04657]
- 110086928: noggin-2-like [K04658]
- NOG (110075090): noggin [K04658]
- 110075926: noggin-like [K04658]
- NBL1 (110073208): neuroblastoma suppressor of tumorigenicity 1 [K19558]
- 110071823: gremlin-1-like isoform X1 [K23318]
- GREM2 (110075791): gremlin-2 [K23318]
- GREM1 (110085755): gremlin-1 [K23318]
- THBS1 (110080127): thrombospondin-1 isoform X1 [K16857]
- DCN (110069841): decorin [K04660]
- FMOD (110080742): fibromodulin [K08121]
- LEFTY1 (110075398): left-right determination factor 1 [K04668]
- FST (110073924): follistatin isoform X1 [K04661]
- BMP2 (110078983): bone morphogenetic protein 2 [K21283]
- 110088535: bone morphogenetic protein 2-like [K21283]
- 110072653: bone morphogenetic protein 2-like [K21283]
- BMP4 (110089746): bone morphogenetic protein 4 [K04662]
- BMP6 (110080862): bone morphogenetic protein 6 [K16620]
- INHBB (110085665): inhibin beta B chain [K22687]
- TF (110075272): ovotransferrin-like [K14736]
- BMP5 (110073014): bone morphogenetic protein 5 isoform X1 [K04663]
- BMP7 (110081072): bone morphogenetic protein 7 [K16621]
- BMP8A (110082757): bone morphogenetic protein 8A-like [K16622]
- GDF5 (110073324): growth/differentiation factor 5 [K04664]
- GDF6 (110074753): growth/differentiation factor 6 [K20012]
- GDF7 (110074239): growth/differentiation factor 7 [K20013]
- 110070405: muellerian-inhibiting factor-like [K04665]
- AMH (110072647): muellerian-inhibiting factor [K04665]
- IFNG (110075093): interferon gamma-like [K04687]
- TNF (110069889): tumor necrosis factor [K03156]
- THSD4 (110074557): thrombospondin type-1 domain-containing protein 4 [K23377]
- FBN1 (110077221): fibrillin-1 isoform X1 [K06825]
- LTBP1 (110089038): latent-transforming growth factor beta-binding protein 1-like [K19559]
- 110083923: latent-transforming growth factor beta-binding protein 1-like [K19559]
- TGFB1 (110088538): transforming growth factor beta-1 [K13375]
- TGFB2 (110087066): transforming growth factor beta-2 [K13376]
- 110083352: transforming growth factor beta-2-like [K13376]
- TGFB3 (110079121): transforming growth factor beta-3 isoform X1 [K13377]
- INHBA (110086671): inhibin beta A chain [K04667]
- 110070913: inhibin beta C chain-like [K22688]
- INHBE (110070903): inhibin beta E chain [K22689]
- NODAL (110073664): nodal homolog isoform X1 [K04666]
- 110075194: nodal homolog 2-A-like [K04666]
- BMPR1A (110085621): bone morphogenetic protein receptor type-1A [K04673; EC 2.7.11.30]
- 110070404: bone morphogenetic protein receptor type-1A-like [K04673; EC 2.7.11.30]
- BMPR1B (110081721): bone morphogenetic protein receptor type-1B isoform X1 [K13578; EC 2.7.11.30]
- ACVR1 (110083054): activin receptor type-1 [K04675; EC 2.7.11.30]
- BMPR2 (110088189): bone morphogenetic protein receptor type-2 [K04671; EC 2.7.11.30]
- ACVR2A (110074952): activin receptor type-2A isoform X1 [K04670; EC 2.7.11.30]
- 110071098: hemojuvelin-like [K23100]
- HJV (110081445): hemojuvelin [K23100]
- NEO1 (110084378): neogenin [K06766]
- TFR2 (110082354): transferrin receptor protein 2 isoform X1 [K23910]
- TFRC (110091399): transferrin receptor protein 1 isoform X1 [K06503]
- RGMA (110088606): repulsive guidance molecule A [K23096]
- RGMB (110078775): RGM domain family member B [K06847]
- AMHR2 (110074443): anti-Muellerian hormone type-2 receptor [K04672; EC 2.7.11.30]
- 110070403: anti-Muellerian hormone type-2 receptor-like [K04672; EC 2.7.11.30]
- TGFBR1 (110086076): TGF-beta receptor type-1 isoform X1 [K04674; EC 2.7.11.30]
- 110090113: TGF-beta receptor type-2-like [K04388; EC 2.7.11.30]
- TGFBR2 (110086832): TGF-beta receptor type-2 [K04388; EC 2.7.11.30]
- EMP3 (110081864): epithelial membrane protein 3 [K26257]
- LRRC32 (110088540): leucine-rich repeat-containing protein 32 isoform X1 [K26316]
- NRROS (110075261): negative regulator of reactive oxygen species [K26317]
- ACVR1B (110074424): activin receptor type-1B [K13567; EC 2.7.11.30]
- ACVR2B (110071927): activin receptor type-2B [K13596; EC 2.7.11.30]
- ACVR1C (110083042): activin receptor type-1C [K13568; EC 2.7.11.30]
- BAMBI (110082950): BMP and activin membrane-bound inhibitor homolog isoform X1 [K10162]
- SMAD1 (110073630): mothers against decapentaplegic homolog 1 [K04676]
- SMAD5 (110073456): mothers against decapentaplegic homolog 5 isoform X1 [K16790]
- SMAD9 (110074026): mothers against decapentaplegic homolog 9 [K16791]
- SMAD2 (110085053): mothers against decapentaplegic homolog 2 isoform X1 [K04500]
- 110088492: mothers against decapentaplegic homolog 4-like [K04501]
- SMAD4 (110088634): mothers against decapentaplegic homolog 4 isoform X1 [K04501]
- 110081056: mothers against decapentaplegic homolog 6-like [K04677]
- SMAD6 (110087992): mothers against decapentaplegic homolog 6 [K04677]
- SMAD7 (110085055): mothers against decapentaplegic homolog 7 [K19631]
- SMURF2 (110073327): E3 ubiquitin-protein ligase SMURF2 [K04678; EC 2.3.2.26]
- SMURF1 (110087204): E3 ubiquitin-protein ligase SMURF1 [K04678; EC 2.3.2.26]
- ZFYVE9 (110076159): zinc finger FYVE domain-containing protein 9 [K04679]
- ZFYVE16 (110077328): zinc finger FYVE domain-containing protein 16 isoform X1 [K04679]
- RBX1 (110076073): E3 ubiquitin-protein ligase RBX1 [K03868; EC 2.3.2.32]
- CUL1 (110088676): cullin-1 isoform X1 [K03347]
- SKP1 (110079401): S-phase kinase-associated protein 1 [K03094]
- MAPK3 (110081803): mitogen-activated protein kinase 3 [K04371; EC 2.7.11.24]
- MAPK1 (110088651): mitogen-activated protein kinase 1 [K04371; EC 2.7.11.24]
- RHOA (110076866): transforming protein RhoA [K04513]
- 110081153: transforming protein RhoA-like [K04513]
- ROCK1 (110079445): rho-associated protein kinase 1 isoform X1 [K04514; EC 2.7.11.39]
- PPP2R1A (110086512): serine/threonine-protein phosphatase 2A 65 kDa regulatory subunit A alpha isoform [K03456]
- PPP2CA (110079404): serine/threonine-protein phosphatase 2A catalytic subunit alpha isoform [K04382; EC 3.1.3.16]
- PPP2CB (110087364): serine/threonine-protein phosphatase 2A catalytic subunit beta isoform [K04382; EC 3.1.3.16]
- RPS6KB1 (110075522): ribosomal protein S6 kinase beta-1 [K04688; EC 2.7.11.1]
- RPS6KB2 (110085635): ribosomal protein S6 kinase beta-2 isoform X1 [K04688; EC 2.7.11.1]
- HAMP (110070230): hepcidin [K23106]
- ID3 (110086163): DNA-binding protein inhibitor ID-3 isoform X1 [K17694]
- ID4 (110072922): DNA-binding protein inhibitor ID-4 [K17695]
- RBL1 (110073353): retinoblastoma-like protein 1 [K04681]
- E2F4 (110088596): transcription factor E2F4 isoform X1 [K04682]
- E2F5 (110086867): transcription factor E2F5 isoform X1 [K04682]
- TFDP1 (110074146): transcription factor Dp-1 isoform X1 [K04683]
- CREBBP (110089145): CREB-binding protein isoform X1 [K04498; EC 2.3.1.48]
- EP300 (110076024): histone acetyltransferase p300 isoform X1 [K04498; EC 2.3.1.48]
- SP1 (110074383): transcription factor Sp1 isoform X1 [K04684]
- SKIL (110079044): ski-like protein isoform X1 [K18499]
- SKI (110091004): ski oncogene isoform X1 [K26503]
- SIN3A (110074533): paired amphipathic helix protein Sin3a [K11644]
- HDAC2 (110088770): histone deacetylase 2 isoform X1 [K06067; EC 3.5.1.98]
- HDAC1 (110082788): histone deacetylase 1 [K06067; EC 3.5.1.98]
- NCOR1 (110087388): nuclear receptor corepressor 1 isoform X1 [K04650]
- TGIF1 (110079442): homeobox protein TGIF1 [K19383]
- TGIF2 (110083032): homeobox protein TGIF2 isoform X1 [K19553]
- MYC (110085305): myc proto-oncogene protein [K04377]
- 110077364: cyclin-dependent kinase 4 inhibitor B-like [K04685]
- 110077365: cyclin-dependent kinase 4 inhibitor B-like [K04685]
- 110072240: pituitary homeobox 2-like [K04686]
- PITX2 (110083594): pituitary homeobox 2 [K04686]

## Compounds on the reference map, across all species
Fe3+

## Related pathways
- MAPK signaling pathway; Cell cycle; Ubiquitin mediated proteolysis; Apoptosis
